# Cysteine and methionine metabolism - Capnocytophaga sputigena
KEGG pathway cspu00270
Organism: Capnocytophaga sputigena (Prokaryotes > Bacteria > Bacteroidota > Capnocytophaga)
Projected from a reference pathway through KEGG orthologs, so not all of it need apply to this organism.
Class: Metabolism > Amino acid metabolism

Cysteine and methionine are sulfur-containing amino acids. Cysteine is synthesized from serine through different pathways in different organism groups. In bacteria and plants, cysteine is converted from serine (via acetylserine) by transfer of hydrogen sulfide. In animals, methionine-derived homocysteine is used as sulfur source and its condensation product with serine (cystathionine) is converted to cysteine. Cysteine is metabolized to pyruvate in multiple routes. Methionine is an essential amino acid, which animals cannot synthesize. In bacteria and plants, methionine is synthesized from aspartate. S-Adenosylmethionine (SAM), synthesized from methionine and ATP, is a methyl group donor in many important transfer reactions including DNA methylation for regulation of gene expression. SAM may also be used to regenerate methionine in the methionine salvage pathway.

Cysteine biosynthesis, serine => cysteine (module M00021, complete in this genome):
(1) L-Serine <=> O-Acetyl-L-serine. L-Serine + Acetyl-CoA <=> O-Acetyl-L-serine + CoA (R00586, EC 2.3.1.30). Catalysed by serine O-acetyltransferase: CGC55_02365.
(2) O-Acetyl-L-serine + Hydrogen sulfide => L-Cysteine. O-Acetyl-L-serine + Hydrogen sulfide <=> L-Cysteine + Acetate (R00897, EC 2.5.1.47). Catalysed by cysteine synthase: cysK (CGC55_02370).

Methionine biosynthesis, aspartate => homoserine => methionine (module M00017, partly present):
(1) L-Aspartate => 4-Phospho-L-aspartate. ATP + L-Aspartate <=> ADP + 4-Phospho-L-aspartate (R00480, EC 2.7.2.4). Catalysed by aspartate kinase: CGC55_12620; bifunctional aspartokinase / homoserine dehydrogenase 1: CGC55_11820.
(2) 4-Phospho-L-aspartate => L-Aspartate 4-semialdehyde. L-Aspartate 4-semialdehyde + Orthophosphate + NADP+ <=> 4-Phospho-L-aspartate + NADPH + H+ (R02291, EC 1.2.1.11). Catalysed by aspartate-semialdehyde dehydrogenase: CGC55_09105.
(3) L-Aspartate 4-semialdehyde <=> L-Homoserine. L-Homoserine + NAD+ <=> L-Aspartate 4-semialdehyde + NADH + H+ (R01773, EC 1.1.1.3). Catalysed by bifunctional aspartokinase / homoserine dehydrogenase 1: CGC55_11820. Alternatively: L-Homoserine + NADP+ <=> L-Aspartate 4-semialdehyde + NADPH + H+ (R01775, EC 1.1.1.3). Catalysed by bifunctional aspartokinase / homoserine dehydrogenase 1: CGC55_11820.
(4) L-Homoserine <=> O-Succinyl-L-homoserine. Succinyl-CoA + L-Homoserine <=> CoA + O-Succinyl-L-homoserine (R01777, EC 2.3.1.46). Catalysed by homoserine O-acetyltransferase/O-succinyltransferase: CGC55_11825.
(5) O-Succinyl-L-homoserine => L-Cystathionine. Reaction R03260. No gene is listed for this step.
(6) From the product of step 3: L-Homoserine => O-Phospho-L-homoserine. Reaction R01771. No gene is listed for this step.
(7) O-Phospho-L-homoserine => L-Cystathionine. Reaction R13363. No gene is listed for this step.
(8) L-Cystathionine => L-Homocysteine. L-Cystathionine + H2O <=> L-Homocysteine + Ammonia + Pyruvate (R01286, EC 4.4.1.13). Catalysed by cysteine-S-conjugate beta-lyase: CGC55_02875.
(9) L-Homocysteine => L-Methionine. 5-Methyltetrahydropteroyltri-L-glutamate + L-Homocysteine <=> Tetrahydropteroyltri-L-glutamate + L-Methionine (R04405, EC 2.1.1.14). Catalysed by 5-methyltetrahydropteroyltriglutamate--homocysteine methyltransferase: CGC55_12860.

Cysteine biosynthesis, methionine => cysteine (module M00609, partly present):
(1) L-Methionine => S-Adenosyl-L-methionine. Orthophosphate + Diphosphate + S-Adenosyl-L-methionine <=> ATP + L-Methionine + H2O (R00177, EC 2.5.1.6). Catalysed by S-adenosylmethionine synthetase: CGC55_04220.
(2) S-Adenosyl-L-methionine => S-Adenosyl-L-homocysteine. Reaction R10404. No gene is listed for this step.
(3) S-Adenosyl-L-homocysteine => S-Ribosyl-L-homocysteine. S-Adenosyl-L-homocysteine + H2O <=> S-Ribosyl-L-homocysteine + Adenine (R00194, EC 3.2.2.9). Catalysed by adenosylhomocysteine nucleosidase: CGC55_02620.
(4) S-Ribosyl-L-homocysteine => L-Homocysteine. S-Ribosyl-L-homocysteine <=> (S)-4,5-Dihydroxypentane-2,3-dione + L-Homocysteine (R01291, EC 4.4.1.21). Catalysed by S-ribosylhomocysteine lyase: CGC55_09025.
(5) L-Homocysteine => L-Cystathionine. Reaction R10305. No gene is listed for this step.
(6) L-Cystathionine <=> L-Cysteine. L-Cystathionine + H2O <=> L-Cysteine + Ammonia + 2-Oxobutanoate (R01001, EC 4.4.1.1). Catalysed by cystathionine gamma-lyase / homocysteine desulfhydrase: CGC55_09095.

Methionine degradation (module M00035, partly present):
(1) L-Methionine => S-Adenosyl-L-methionine. Reaction R00177 (CGC55_04220), as in step 1 of module M00609.
(2) S-Adenosyl-L-methionine => S-Adenosyl-L-homocysteine. S-Adenosyl-L-methionine + DNA cytosine <=> S-Adenosyl-L-homocysteine + 5-Methylcytosine in DNA (R04858, EC 2.1.1.37). Catalysed by DNA (cytosine-5)-methyltransferase 1: CGC55_02965.
(3) S-Adenosyl-L-homocysteine => L-Homocysteine. Reaction R00192. No gene is listed for this step.
(4) L-Serine + L-Homocysteine => L-Cystathionine. L-Serine + L-Homocysteine <=> L-Cystathionine + H2O (R01290, EC 4.2.1.22). Catalysed by cystathionine beta-synthase: CGC55_02905.

Further reactions:
- 5'-Methylthioadenosine => 5-Methylthio-D-ribose. 5'-Methylthioadenosine + H2O <=> Adenine + 5-Methylthio-D-ribose (R01401, EC 3.2.2.9). Catalysed by adenosylhomocysteine nucleosidase: CGC55_02620.
- L-Homoserine => O-Acetyl-L-homoserine. Acetyl-CoA + L-Homoserine <=> CoA + O-Acetyl-L-homoserine (R01776, EC 2.3.1.31). Catalysed by homoserine O-acetyltransferase/O-succinyltransferase: CGC55_11825.
- 2-Oxobutanoate <=> (S)-2-Aminobutanoate. (S)-2-Aminobutanoate + 2-Oxoglutarate <=> 2-Oxobutanoate + L-Glutamate (R10991, EC 2.6.1.42). Catalysed by branched-chain amino acid aminotransferase: CGC55_04745, CGC55_11245.
- L-Cysteine <=> Pyruvate. L-Cysteine + H2O <=> Hydrogen sulfide + Pyruvate + Ammonia (R00782, EC 4.4.1.1, 4.4.1.13). Catalysed by cysteine-S-conjugate beta-lyase: CGC55_02875; cystathionine gamma-lyase / homocysteine desulfhydrase: CGC55_09095.
- 3-Sulfino-L-alanine => 3-Sulfinylpyruvate. 3-Sulfino-L-alanine + 2-Oxoglutarate <=> 3-Sulfinylpyruvate + L-Glutamate (R02619, EC 2.6.1.1). Catalysed by aspartate aminotransferase: CGC55_01430, CGC55_13320.
- L-Cysteine <=> Mercaptopyruvate. L-Cysteine + 2-Oxoglutarate <=> Mercaptopyruvate + Glutamate (R00896, EC 2.6.1.1). Catalysed by aspartate aminotransferase: CGC55_01430, CGC55_13320.
- L-Cysteate <=> 3-Sulfopyruvate. L-Cysteate + 2-Oxoglutarate <=> 3-Sulfopyruvate + L-Glutamate (R02433, EC 2.6.1.1). Catalysed by aspartate aminotransferase: CGC55_01430, CGC55_13320.
- L-Cystine => Thiocysteine. L-Cystine + H2O <=> Pyruvate + Ammonia + Thiocysteine (R02408, EC 4.4.1.1, 4.4.1.13). Catalysed by cysteine-S-conjugate beta-lyase: CGC55_02875; cystathionine gamma-lyase / homocysteine desulfhydrase: CGC55_09095.
- L-Serine => Dehydroalanine. L-Serine <=> Dehydroalanine + H2O (R00590, EC 4.3.1.17). Catalysed by L-serine dehydratase: CGC55_12765.
- O-Phospho-L-serine <=> 3-Phosphonooxypyruvate. O-Phospho-L-serine + 2-Oxoglutarate <=> 3-Phosphonooxypyruvate + L-Glutamate (R04173, EC 2.6.1.52). Catalysed by phosphoserine aminotransferase: CGC55_04410.
- 3-Phosphonooxypyruvate <=> 3-Phospho-D-glycerate. 3-Phospho-D-glycerate + NAD+ <=> 3-Phosphonooxypyruvate + NADH + H+ (R01513, EC 1.1.1.95). Catalysed by D-3-phosphoglycerate dehydrogenase / 2-oxoglutarate reductase: CGC55_03365, CGC55_00480.
- O-Phospho-L-serine => L-Cysteine. O-Phospho-L-serine + Hydrogen sulfide <=> L-Cysteine + Orthophosphate (R07274, EC 2.5.1.47). Catalysed by cysteine synthase: cysK.
- 1-Aminocyclopropane-1-carboxylate => 2-Oxobutanoate. 1-Aminocyclopropane-1-carboxylate + H2O <=> 2-Oxobutanoate + Ammonia (R00997, EC 3.5.99.7). Catalysed by 1-aminocyclopropane-1-carboxylate deaminase: CGC55_09905.
- (2R)-3-Sulfolactate <=> 3-Sulfopyruvate. (2R)-3-Sulfolactate + NAD+ <=> 3-Sulfopyruvate + NADH + H+ (R07136, EC 1.1.1.37). Catalysed by malate dehydrogenase: CGC55_03655.

Compounds on the reference map, across all species:
S-Adenosyl-L-methionine; S-Adenosyl-L-homocysteine; Pyruvate; L-Alanine; L-Aspartate; Glutathione; Sulfate; L-Serine; L-Methionine; Sulfite; L-Cysteine; 2-Oxobutanoate; L-Homocysteine; 5'-Methylthioadenosine; 3-Phospho-D-glycerate; L-Homoserine; Hydrogen sulfide; Methanethiol; L-Aspartate 4-semialdehyde; L-Cystine; L-Cysteate; 3-Sulfino-L-alanine; D-Cysteine; Mercaptopyruvate; O-Acetyl-L-serine; O-Phospho-L-serine; O-Acetyl-L-homoserine; O-Succinyl-L-homoserine; S-Adenosylmethioninamine; 4-Methylthio-2-oxobutanoic acid; 1-Aminocyclopropane-1-carboxylate; L-Homocystine; Thiocysteine; Dehydroalanine; L-Cystathionine; (S)-2-Aminobutanoate; L-Methionine S-oxide; 4-Phospho-L-aspartate; 5-Methylthio-D-ribose; N-Formylmethionine; 3-Phosphonooxypyruvate; S-Inosyl-L-homocysteine; S-Ribosyl-L-homocysteine; S-Methyl-5-thio-D-ribose 1-phosphate; S-Methyl-5-thio-D-ribulose 1-phosphate; Nicotianamine; Aminoacyl-L-methionine; S-Glutathionyl-L-cysteine; 3-Sulfinylpyruvate; 3-Sulfopyruvate; 3-Mercaptolactate; S-Sulfo-L-cysteine; Ethylene; 3-(Methylthio)propanoate; Sulfur dioxide; 1-Deoxy-D-xylulose 5-phosphate; HSO3-; (S)-3-Sulfolactate; (2R)-3-Sulfolactate; 1,2-Dihydroxy-5-(methylthio)pent-1-en-3-one; 2,3-Diketo-5-methylthiopentyl-1-phosphate; 2-Hydroxy-3-keto-5-methylthiopentenyl-1-phosphate; N-Acyl-L-homoserine lactone; 5'-S-Methyl-5'-thioinosine; gamma-L-Glutamyl-L-2-aminobutyrate; Ophthalmate; S-Methyl-1-thio-D-xylulose 5-phosphate

Modules complete in this genome:
- Cysteine biosynthesis, serine => cysteine (M00021)

Related pathways:
- Glycolysis / Gluconeogenesis; Alanine, aspartate and glutamate metabolism; Glycine, serine and threonine metabolism; Valine, leucine and isoleucine biosynthesis; Taurine and hypotaurine metabolism; Glutathione metabolism; Pyruvate metabolism; Propanoate metabolism; Pantothenate and CoA biosynthesis; Terpenoid backbone biosynthesis; Sulfur metabolism
